AGORA2 Lactobacillus paracasei subsp paracasei Lpp46: Transport, extracellular (part 2 of 2)
Organism: Lactobacillus paracasei subsp paracasei Lpp46
173 reactions and 183 genes.
Reactions are grouped by the subsystem they have in other AGORA2 strains.

reaction | equation | compartment | EC | gene rule | PMID
H2Ot: H2O Transport via Diffusion | Water [extracellular] <=> Water [cytoplasm] | several | - | - | -
HEMEti: Heme transport via ABC system | ATP [cytoplasm] + Water [cytoplasm] + Protoheme [extracellular] => ADP [cytoplasm] + proton [cytoplasm] + Protoheme [cytoplasm] + hydrogenphosphate [cytoplasm] | several | 3.6.3.41 | - | -
HEXSabc: hexanesulfonate transport via ABC system | ATP [cytoplasm] + Water [cytoplasm] + hexanesulfonate [extracellular] => ADP [cytoplasm] + proton [cytoplasm] + hexanesulfonate [cytoplasm] + hydrogenphosphate [cytoplasm] | several | - | LPP46_RS06260 and unknown gene and LPP46_RS06255 | -
HG2abc: Mercury (Hg+2) ABC transporter | ATP [cytoplasm] + Water [cytoplasm] + Hg2+ [cytoplasm] => ADP [cytoplasm] + proton [cytoplasm] + Hg2+ [extracellular] + hydrogenphosphate [cytoplasm] | several | - | LPP46_RS11780 or LPP46_RS06215 or LPP46_RS05395 or LPP46_RS10455 or LPP46_RS06780 | -
HISCAT1: Transport of L-Histidine by Y+ Transporter | L-histidine [cytoplasm] <=> L-histidine [extracellular] | several | - | 1256222.3.2707_16.peg | -
HMPyrABC: Hydroxymethylpyrimidine transport via ABC | 4-Amino-5-hydroxymethyl-2-methylpyrimidine [extracellular] + ATP [cytoplasm] + Water [cytoplasm] => 4-Amino-5-hydroxymethyl-2-methylpyrimidine [cytoplasm] + ADP [cytoplasm] + proton [cytoplasm] + hydrogenphosphate [cytoplasm] | several | - | 1256222.3.2523_28.peg or 1256222.3.2524_29.peg or 1256222.3.2525_26.peg | -
ILEabc: L-isoleucine transport via ABC system | ATP [cytoplasm] + Water [cytoplasm] + L-isoleucine [extracellular] => ADP [cytoplasm] + proton [cytoplasm] + L-isoleucine [cytoplasm] + hydrogenphosphate [cytoplasm] | several | - | 1256222.3.2572_22.peg or 1256222.3.2573_23.peg or 1256222.3.2574_26.peg or 1256222.3.2575_25.peg or 1256222.3.2576_24.peg | -
ILEt2r: L-isoleucine reversible transport via proton symport | proton [extracellular] + L-isoleucine [extracellular] <=> proton [cytoplasm] + L-isoleucine [cytoplasm] | several | - | LPP46_RS00735 or LPP46_RS00345 | -
ILEt4: Transport of L-Isoleucine  via Sodium Symport | L-isoleucine [extracellular] + Sodium [extracellular] => L-isoleucine [cytoplasm] + Sodium [cytoplasm] | several | - | 1256222.3.2748_27.peg or 1256222.3.2835_27.peg | -
INSTt2r: Transport of Inositol via Proton Symport | proton [extracellular] + myo-inositol [extracellular] <=> proton [cytoplasm] + myo-inositol [cytoplasm] | several | 2.6.1.42 | LPP46_RS06710 or LPP46_RS00240 | -
INULINabc: Inulin import through ABC transport system | ATP [cytoplasm] + Water [cytoplasm] + Chicory inulin [extracellular] => ADP [cytoplasm] + proton [cytoplasm] + Chicory inulin [cytoplasm] + hydrogenphosphate [cytoplasm] | several | - | - | -
ISETACabc: isethionate transport via ABC system | ATP [cytoplasm] + Water [cytoplasm] + Isethionic acid [extracellular] => ADP [cytoplasm] + proton [cytoplasm] + Isethionic acid [cytoplasm] + hydrogenphosphate [cytoplasm] | several | - | LPP46_RS06255 and unknown gene and LPP46_RS06260 | -
LCYSTabc: L-cysteate transport via ABC system | L-cysteate(1-) [extracellular] + ATP [cytoplasm] + Water [cytoplasm] => L-cysteate(1-) [cytoplasm] + ADP [cytoplasm] + proton [cytoplasm] + hydrogenphosphate [cytoplasm] | several | - | unknown gene and LPP46_RS06260 and LPP46_RS06255 | -
LEUabc: L-leucine transport via ABC system | ATP [cytoplasm] + Water [cytoplasm] + L-leucine [extracellular] => ADP [cytoplasm] + proton [cytoplasm] + L-leucine [cytoplasm] + hydrogenphosphate [cytoplasm] | several | - | 1256222.3.2572_22.peg or 1256222.3.2573_23.peg or 1256222.3.2574_26.peg or 1256222.3.2575_25.peg or 1256222.3.2576_24.peg | -
LEUt2r: L-leucine reversible transport via proton symport | proton [extracellular] + L-leucine [extracellular] <=> proton [cytoplasm] + L-leucine [cytoplasm] | several | - | LPP46_RS00345 or LPP46_RS00735 | -
LEUt4: Transport of L-Leucine via Sodium Symport | L-leucine [extracellular] + Sodium [extracellular] => L-leucine [cytoplasm] + Sodium [cytoplasm] | several | - | 1256222.3.2748_27.peg or 1256222.3.2835_27.peg | -
LYSt2r: L-lysine reversible transport via proton symport | proton [extracellular] + L-lysine [extracellular] <=> proton [cytoplasm] + L-lysine [cytoplasm] | several | - | 1256222.3.1726_25.peg | -
L_LACt2r: L-Lactate Reversible Transport via Proton Symport | proton [extracellular] + L-lactate [extracellular] <=> proton [cytoplasm] + L-lactate [cytoplasm] | several | - | - | -
MALTHXabc: maltohexaose transport via ABC system | ATP [cytoplasm] + Water [cytoplasm] + Maltohexaose [extracellular] => ADP [cytoplasm] + proton [cytoplasm] + Maltohexaose [cytoplasm] + hydrogenphosphate [cytoplasm] | several | - | LPP46_RS10015 or LPP46_RS10020 or LPP46_RS10055 or LPP46_RS10010 | -
MALTTRabc: Maltotriose transport via ABC system | ATP [cytoplasm] + Water [cytoplasm] + maltotriose [extracellular] => ADP [cytoplasm] + proton [cytoplasm] + maltotriose [cytoplasm] + hydrogenphosphate [cytoplasm] | several | 3.6.3 | LPP46_RS10020 and LPP46_RS10055 and LPP46_RS10015 and LPP46_RS10010 | -
MALTabc: maltose transport via ABC system | ATP [cytoplasm] + Water [cytoplasm] + Maltose [extracellular] => ADP [cytoplasm] + proton [cytoplasm] + Maltose [cytoplasm] + hydrogenphosphate [cytoplasm] | several | 3.6.3.19 | LPP46_RS10055 or LPP46_RS10055 or LPP46_RS10000 or (LPP46_RS10020 and LPP46_RS10015 and LPP46_RS10010) | -
MALTpts: maltose transport via PEP:Pyr PTS | Maltose [extracellular] + Phosphoenolpyruvate [cytoplasm] => Maltose 6-phosphate [cytoplasm] + Pyruvate [cytoplasm] | several | - | unknown gene and LPP46_RS11255 and LPP46_RS11255 and LPP46_RS00505 | -
MANTRabc: mannotriose transport via ABC transporter | ATP [cytoplasm] + Water [cytoplasm] + mannotriose (beta-1,4) [extracellular] => ADP [cytoplasm] + proton [cytoplasm] + mannotriose (beta-1,4) [cytoplasm] + hydrogenphosphate [cytoplasm] | several | - | - | -
MANpts: D-mannose transport via PEP:Pyr PTS | D-Mannose [extracellular] + Phosphoenolpyruvate [cytoplasm] => D-Mannose 6-phosphate [cytoplasm] + Pyruvate [cytoplasm] | several | - | LPP46_RS05260 or (unknown gene and (LPP46_RS01930 or LPP46_RS05250 or LPP46_RS08845) and LPP46_RS05255 and (LPP46_RS05250 or LPP46_RS05610 or LPP46_RS01935) and LPP46_RS00505) | -
MELIBt2r: Melibiose transport in via symport, reversible | proton [extracellular] + Melibiose [extracellular] <=> proton [cytoplasm] + Melibiose [cytoplasm] | several | - | LPP46_RS12555 | -
METALAabc: L-methionyl-L-alanine transport via ABC system | ATP [cytoplasm] + Water [cytoplasm] + L-methionyl-L-alanine [extracellular] => ADP [cytoplasm] + proton [cytoplasm] + L-methionyl-L-alanine [cytoplasm] + hydrogenphosphate [cytoplasm] | several | - | LPP46_RS00470 or LPP46_RS06670 or LPP46_RS07390 or LPP46_RS00460 or LPP46_RS06685 or LPP46_RS07400 or LPP46_RS07385 or LPP46_RS00465 or LPP46_RS06675 or LPP46_RS11050 or LPP46_RS09500 or LPP46_RS02380 or LPP46_RS07405 or LPP46_RS05405 or LPP46_RS00450 or LPP46_RS01700 | -
METDabc: D-methionine transport via ABC system | ATP [cytoplasm] + Water [cytoplasm] + D-Methionine [extracellular] => ADP [cytoplasm] + proton [cytoplasm] + D-Methionine [cytoplasm] + hydrogenphosphate [cytoplasm] | several | - | LPP46_RS10075 and (LPP46_RS08870 or LPP46_RS10065 or LPP46_RS04350) and unknown gene | -
METSOX1abc: L-methionine S-oxide transport via ABC system | ATP [cytoplasm] + Water [cytoplasm] + L-Methionine Sulfoxide [extracellular] => ADP [cytoplasm] + proton [cytoplasm] + L-Methionine Sulfoxide [cytoplasm] + hydrogenphosphate [cytoplasm] | several | - | (LPP46_RS08870 or LPP46_RS04350 or LPP46_RS10065) and LPP46_RS10075 and unknown gene | -
METSOX2abc: L-methionine R-oxide transport via ABC system | ATP [cytoplasm] + Water [cytoplasm] + L-methionine-R-sulfoxide [extracellular] => ADP [cytoplasm] + proton [cytoplasm] + L-methionine-R-sulfoxide [cytoplasm] + hydrogenphosphate [cytoplasm] | several | - | unknown gene and LPP46_RS10075 and (LPP46_RS04350 or LPP46_RS10065 or LPP46_RS08870) | -
METabc: L-methionine transport via ABC system | ATP [cytoplasm] + Water [cytoplasm] + L-methionine [extracellular] => ADP [cytoplasm] + proton [cytoplasm] + L-methionine [cytoplasm] + hydrogenphosphate [cytoplasm] | several | - | 1256222.3.1924_25.peg or 1256222.3.638_24.peg or 1256222.3.639_23.peg or 1256222.3.640_25.peg or 1256222.3.770_23.peg or 1256222.3.903_25.peg | -
MK7te: Menaquinone secretion (menaquinone 7) | Menaquinone 7 [extracellular] => Menaquinone 7 [cytoplasm] | several | - | - | -
MNLpts: mannitol transport via PEP:Pyr PTS | D-Mannitol [extracellular] + Phosphoenolpyruvate [cytoplasm] => D-Mannitol 1-phosphate [cytoplasm] + Pyruvate [cytoplasm] | several | - | unknown gene and (LPP46_RS04625 or LPP46_RS04050) and (LPP46_RS04050 or LPP46_RS04625) and LPP46_RS04635 and LPP46_RS00505 | -
MNabc: manganese transport via ABC system | ATP [cytoplasm] + Water [cytoplasm] + Mn2+ [extracellular] => ADP [cytoplasm] + proton [cytoplasm] + Mn2+ [cytoplasm] + hydrogenphosphate [cytoplasm] | several | 3.6.3.35 | unknown gene and LPP46_RS04295 and LPP46_RS04285 and LPP46_RS04290 | -
MNt2: manganese transport in via proton symport | proton [extracellular] + Mn2+ [extracellular] => proton [cytoplasm] + Mn2+ [cytoplasm] | several | - | LPP46_RS10675 or LPP46_RS09540 or LPP46_RS10245 or LPP46_RS04245 | -
MOPSabc: MOPS transport via ABC system | ATP [cytoplasm] + Water [cytoplasm] + 3-(n-Morpholino)Propanesulfonic Acid [extracellular] => ADP [cytoplasm] + proton [cytoplasm] + 3-(n-Morpholino)Propanesulfonic Acid [cytoplasm] + hydrogenphosphate [cytoplasm] | several | - | LPP46_RS06255 and LPP46_RS06260 and unknown gene | -
MSO3abc: methanesulfonate transport via ABC system (periplasm) | ATP [cytoplasm] + Water [cytoplasm] + methanesulfonate [extracellular] => ADP [cytoplasm] + proton [cytoplasm] + methanesulfonate [cytoplasm] + hydrogenphosphate [cytoplasm] | several | - | unknown gene and LPP46_RS06260 and LPP46_RS06255 | -
MTHFTe: Transport of Thf, Extracellular | 5-Methyltetrahydrofolate [cytoplasm] => 5-Methyltetrahydrofolate [extracellular] | several | - | - | -
NACt2r: Nicotinic acid transport by proton symport reversible | proton [cytoplasm] + Nicotinate [cytoplasm] <=> proton [extracellular] + Nicotinate [extracellular] | several | - | - | -
NAt3_1: Sodium Proton Antiporter (H:Na Is 1:1) | proton [extracellular] + Sodium [cytoplasm] <=> proton [cytoplasm] + Sodium [extracellular] | several | - | LPP46_RS00930 or (LPP46_RS00930 and unknown gene) | -
NCAMt2r: Nicotinamide transport by proton symport reversible | proton [cytoplasm] + Nicotinamide [cytoplasm] <=> proton [extracellular] + Nicotinamide [extracellular] | several | - | - | -
NH4tb: Transport of Ammonium ion | Ammonium [extracellular] <=> Ammonium [cytoplasm] | several | 3.2.1.18 | - | -
O2t5i: O2 transport in via diffusion | O2 [extracellular] => O2 [cytoplasm] | several | - | - | -
OCDCAt2: Octadecanoate transport via proton symport | proton [extracellular] + octadecanoate (n-C18:0) [extracellular] => proton [cytoplasm] + octadecanoate (n-C18:0) [cytoplasm] | several | - | - | -
PBt: Lead (Pb+2) ABC transporter | ATP [cytoplasm] + Water [cytoplasm] + Lead [cytoplasm] => ADP [cytoplasm] + proton [cytoplasm] + Lead [extracellular] + hydrogenphosphate [cytoplasm] | several | - | LPP46_RS10455 or LPP46_RS06780 or LPP46_RS06215 or LPP46_RS11780 or LPP46_RS05395 | -
PHEt2r: L-phenylalanine reversible transport via proton symport | proton [extracellular] + L-phenylalanine [extracellular] <=> proton [cytoplasm] + L-phenylalanine [cytoplasm] | several | - | - | -
PIabc: phosphate transport via ABC system | ATP [cytoplasm] + Water [cytoplasm] + hydrogenphosphate [extracellular] => ADP [cytoplasm] + proton [cytoplasm] + 2 hydrogenphosphate [cytoplasm] | several | 3.6.3.27 | LPP46_RS09790 and (LPP46_RS09805 or LPP46_RS09800) and LPP46_RS09795 and (LPP46_RS09785 or LPP46_RS02545) | -
PNTOabc: Pantothenate transport via ECF transporter | ATP [cytoplasm] + Water [cytoplasm] + (R)-Pantothenate [extracellular] => ADP [cytoplasm] + proton [cytoplasm] + hydrogenphosphate [cytoplasm] + (R)-Pantothenate [cytoplasm] | several | - | - | -
PROabc: L-proline transport via ABC system | ATP [cytoplasm] + Water [cytoplasm] + L-proline [extracellular] => ADP [cytoplasm] + proton [cytoplasm] + hydrogenphosphate [cytoplasm] + L-proline [cytoplasm] | several | - | LPP46_RS10850 or LPP46_RS04500 or LPP46_RS10855 or LPP46_RS04495 | -
PTRCabc: Putrescine-ABC transport | ATP [cytoplasm] + Water [cytoplasm] + Putrescine [extracellular] => ADP [cytoplasm] + proton [cytoplasm] + hydrogenphosphate [cytoplasm] + Putrescine [cytoplasm] | several | 3.6.3.31 | LPP46_RS10895 and LPP46_RS10900 and unknown genes and LPP46_RS10905 and unknown gene and LPP46_RS10910 | -
PYDAMabc: Pyridoxamine transport via ECF transporter | ATP [cytoplasm] + Water [cytoplasm] + Pyridoxamine [extracellular] => ADP [cytoplasm] + proton [cytoplasm] + hydrogenphosphate [cytoplasm] + Pyridoxamine [cytoplasm] | several | - | - | -
PYDXNabc: Pyridoxine transport via ECF transporter | ATP [cytoplasm] + Water [cytoplasm] + Pyridoxine [extracellular] => ADP [cytoplasm] + proton [cytoplasm] + hydrogenphosphate [cytoplasm] + Pyridoxine [cytoplasm] | several | - | 1256222.3.2734_17.peg | -
PYDXabc: Pyridoxal transport via ECF transporter | ATP [cytoplasm] + Water [cytoplasm] + Pyridoxal [extracellular] => ADP [cytoplasm] + proton [cytoplasm] + hydrogenphosphate [cytoplasm] + Pyridoxal [cytoplasm] | several | - | - | -
Q8abc: Ubiquinone-8 uptake via ABC transporter | ATP [cytoplasm] + Water [cytoplasm] + Ubiquinone-8 [extracellular] => ADP [cytoplasm] + proton [cytoplasm] + hydrogenphosphate [cytoplasm] + Ubiquinone-8 [cytoplasm] | several | - | - | -
RIBFLVt2r: riboflavin transport in via proton symport reversible | proton [extracellular] + Riboflavin [extracellular] <=> proton [cytoplasm] + Riboflavin [cytoplasm] | several | - | - | -
RIBFLVt3: Riboflavin Transport (ATP Dependent) | ATP [cytoplasm] + Water [cytoplasm] + Riboflavin [extracellular] => ADP [cytoplasm] + proton [cytoplasm] + hydrogenphosphate [cytoplasm] + Riboflavin [cytoplasm] | several | - | 1256222.3.998.peg | -
SALCpts: salicin transport via PEP:Pyr PTS | Phosphoenolpyruvate [cytoplasm] + Salicin [extracellular] => Pyruvate [cytoplasm] + Salicin 6-phosphate [cytoplasm] | several | - | (LPP46_RS02720 or LPP46_RS11230) and LPP46_RS00505 and (LPP46_RS11230 or LPP46_RS02720) and (LPP46_RS11230 or LPP46_RS02720) and unknown gene | -
SBTpts: D sorbitol transport via PEPPyr PTS | Phosphoenolpyruvate [cytoplasm] + D-glucitol [extracellular] => Pyruvate [cytoplasm] + D-Sorbitol 6-phosphate [cytoplasm] | several | - | LPP46_RS12130 and unknown gene and LPP46_RS12140 and LPP46_RS00505 and LPP46_RS12135 | -
SERt2r: L-serine reversible transport via proton symport | proton [extracellular] + L-serine [extracellular] <=> proton [cytoplasm] + L-serine [cytoplasm] | several | - | LPP46_RS04990 | -
SO4t2: sulfate transport in via proton symport | proton [extracellular] + sulfate [extracellular] <=> proton [cytoplasm] + sulfate [cytoplasm] | several | - | - | -
SPMDabc: spermidine transport via ABC system | ATP [cytoplasm] + Water [cytoplasm] + Spermidine [extracellular] => ADP [cytoplasm] + proton [cytoplasm] + hydrogenphosphate [cytoplasm] + Spermidine [cytoplasm] | several | 3.6.3.31 | unknown gene and LPP46_RS10910 and unknown gene and LPP46_RS10905 and LPP46_RS10900 and LPP46_RS10895 and unknown gene | -
STYSabc: stachyose transport via ABC system (import) | ATP [cytoplasm] + Water [cytoplasm] + Stachyose [extracellular] => ADP [cytoplasm] + proton [cytoplasm] + hydrogenphosphate [cytoplasm] + Stachyose [cytoplasm] | several | - | - | -
SUCCt2r: succinate transport via proton symport | proton [extracellular] + Succinate [extracellular] <=> proton [cytoplasm] + Succinate [cytoplasm] | several | - | - | -
SUCpts: sucrose transport via PEP:Pyr PTS | Phosphoenolpyruvate [cytoplasm] + Sucrose [extracellular] => Pyruvate [cytoplasm] + Sucrose 6-phosphate [cytoplasm] | several | 2.7.1.69 | LPP46_RS00505 and LPP46_RS03385 and unknown gene and LPP46_RS03385 | -
SULFACabc: sulfoacetate transport via ABC system | ATP [cytoplasm] + Water [cytoplasm] + sulfoacetate [extracellular] => ADP [cytoplasm] + proton [cytoplasm] + hydrogenphosphate [cytoplasm] + sulfoacetate [cytoplasm] | several | - | LPP46_RS06255 and unknown gene and LPP46_RS06260 | -
TAGATabc: D-Tagatose transport via ABC system | ATP [cytoplasm] + Water [cytoplasm] + D-tagatose [extracellular] => ADP [cytoplasm] + proton [cytoplasm] + hydrogenphosphate [cytoplasm] + D-tagatose [cytoplasm] | several | - | - | -
TAURabc: taurine transport via ABC system | ATP [cytoplasm] + Water [cytoplasm] + Taurine [extracellular] => ADP [cytoplasm] + proton [cytoplasm] + hydrogenphosphate [cytoplasm] + Taurine [cytoplasm] | several | 3.6.3.36 | (LPP46_RS06255 and LPP46_RS06260 and unknown gene) or LPP46_RS06240 or LPP46_RS02225 or LPP46_RS02230 | -
THFte: Tetrahydrofolate secretion | 5,6,7,8-Tetrahydrofolate [cytoplasm] => 5,6,7,8-Tetrahydrofolate [extracellular] | several | - | - | -
THMabc: thiamine transport via ABC system | ATP [cytoplasm] + Water [cytoplasm] + Thiamin [extracellular] => ADP [cytoplasm] + proton [cytoplasm] + hydrogenphosphate [cytoplasm] + Thiamin [cytoplasm] | several | - | 1256222.3.1376.peg | -
THMtrbc: Thiamine Transprot (Passive - Red Blood Cell) | Thiamin [extracellular] <=> Thiamin [cytoplasm] | several | - | - | -
THRt2r: L-threonine reversible transport via proton symport | proton [extracellular] + L-threonine [extracellular] <=> proton [cytoplasm] + L-threonine [cytoplasm] | several | - | - | -
TREpts: trehalose transport via PEP:Pyr PTS | Phosphoenolpyruvate [cytoplasm] + Trehalose [extracellular] => Pyruvate [cytoplasm] + alpha,alpha-Trehalose 6-phosphate [cytoplasm] | several | 2.7.1.69 | LPP46_RS00505 and LPP46_RS00865 and LPP46_RS00865 and unknown gene | -
TRPt2r: L-tryptophan reversible transport via proton symport | proton [extracellular] + L-tryptophan [extracellular] <=> proton [cytoplasm] + L-tryptophan [cytoplasm] | several | - | - | -
TYRt2r: L-tyrosine reversible transport via proton symport | proton [extracellular] + L-tyrosine [extracellular] <=> proton [cytoplasm] + L-tyrosine [cytoplasm] | several | - | - | -
URAt2: uracil transport in via proton symport | proton [extracellular] + uracil [extracellular] => proton [cytoplasm] + uracil [cytoplasm] | several | - | LPP46_RS08065 | -
UREAt: Urea Transport via Facilitate Diffusion | Urea [extracellular] <=> Urea [cytoplasm] | several | - | - | -
VALabc: L-valine transport via ABC system | ATP [cytoplasm] + Water [cytoplasm] + L-valine [extracellular] => ADP [cytoplasm] + proton [cytoplasm] + hydrogenphosphate [cytoplasm] + L-valine [cytoplasm] | several | - | 1256222.3.2572_22.peg or 1256222.3.2573_23.peg or 1256222.3.2574_26.peg or 1256222.3.2575_25.peg or 1256222.3.2576_24.peg | -
VALt2r: L-valine reversible transport via proton symport | proton [extracellular] + L-valine [extracellular] <=> proton [cytoplasm] + L-valine [cytoplasm] | several | - | LPP46_RS00735 or LPP46_RS00345 | -
VALt4: L-Valine Transport in via Sodium Symport | Sodium [extracellular] + L-valine [extracellular] => Sodium [cytoplasm] + L-valine [cytoplasm] | several | - | 1256222.3.2748_27.peg or 1256222.3.2835_27.peg | -
XANt2: xanthine transport in via proton symport | proton [extracellular] + Xanthine [extracellular] => proton [cytoplasm] + Xanthine [cytoplasm] | several | - | 1256222.3.2672.peg | -
XYLt: D-Xylose Reversible Transport | aldehydo-D-xylose [extracellular] <=> aldehydo-D-xylose [cytoplasm] | several | - | LPP46_RS11925 or WP_003581973.1 | -
r2137: Major Facilitator(MFS) TCDB:2.A.1.14.6 | Chloride [extracellular] <=> Chloride [cytoplasm] | several | - | - | -
t7ACZP: 7-Aminoclonazepam transport, reversible, hypothetical reaction | 7-Aminoclonazepam [extracellular] <=> 7-Aminoclonazepam [cytoplasm] | several | - | - | -
tANZP: 7-Amino Nitrozepam transport, reversible, hypothetical reaction | 7-Amino Nitrozepam [extracellular] <=> 7-Amino Nitrozepam [cytoplasm] | several | - | - | -
tCAP: Chloramphenicol transport, reversible, hypothetical reaction | Chloramphenicol [extracellular] <=> Chloramphenicol [cytoplasm] | several | - | - | -
tCZP: Clonazepam transport, reversible, hypothetical reaction | Clonazepam [extracellular] <=> Clonazepam [cytoplasm] | several | - | - | -
tNCAP: Nitrosochloramphenicol transport, reversible, hypothetical reaction | Nitrosochloramphenicol [extracellular] <=> Nitrosochloramphenicol [cytoplasm] | several | - | - | -
tNZP: Nitrazepam transport, reversible, hypothetical reaction | Nitrazepam, Benzalin, Neozepam [extracellular] <=> Nitrazepam, Benzalin, Neozepam [cytoplasm] | several | - | - | -
Cuabc: Copper transport via ABC system | ATP [cytoplasm] + Cu2+ [extracellular] + Water [cytoplasm] => ADP [cytoplasm] + Cu2+ [cytoplasm] + proton [cytoplasm] + hydrogenphosphate [cytoplasm] | several | 3.6.3.4 | LPP46_RS06780 or WP_013245824.1 or LPP46_RS10455 or LPP46_RS05395 or LPP46_RS06215 or LPP46_RS11780 | -
Cut1: Copper export via ATPase | ATP [cytoplasm] + Cu2+ [cytoplasm] + Water [cytoplasm] => ADP [cytoplasm] + Cu2+ [extracellular] + proton [cytoplasm] + hydrogenphosphate [cytoplasm] | several | 3.6.3, 3.6.3.4 | LPP46_RS10455 or LPP46_RS06780 or WP_013245824.1 or LPP46_RS06215 or LPP46_RS11780 or LPP46_RS05395 | -
FOLABCCte: Folate Transport by ABCa11 | ATP [cytoplasm] + Folate [cytoplasm] + Water [cytoplasm] => ADP [cytoplasm] + Folate [extracellular] + proton [cytoplasm] + hydrogenphosphate [cytoplasm] | several | - | 1256222.3.2080_25.peg | -
FOLabc: Folate transport via ECF transporter | ATP [cytoplasm] + Folate [extracellular] + Water [cytoplasm] => ADP [cytoplasm] + Folate [cytoplasm] + proton [cytoplasm] + hydrogenphosphate [cytoplasm] | several | - | - | -
FOLte: Folate secretion | Folate [cytoplasm] => Folate [extracellular] | several | - | - | -
MG2abc: magnesium transport via ABC system | ATP [cytoplasm] + Water [cytoplasm] + magnesium [extracellular] => ADP [cytoplasm] + proton [cytoplasm] + magnesium [cytoplasm] + hydrogenphosphate [cytoplasm] | several | 3.6.3.2 | - | -
MGt5: magnesium transport in/out via permease (no H+) | magnesium [cytoplasm] <=> magnesium [extracellular] | several | - | WP_003564155.1 or LPP46_RS03140 or LPP46_RS09330 or LPP46_RS09535 or LPP46_RS10665 | -
RIBABCte: D-ribose transport out via ABC system | ATP [cytoplasm] + Water [cytoplasm] + D-ribose [cytoplasm] => ADP [cytoplasm] + proton [cytoplasm] + hydrogenphosphate [cytoplasm] + D-ribose [extracellular] | several | - | LPP46_RS01770 and LPP46_RS01765 and LPP46_RS01760 and LPP46_RS01775 | -
RIBabc: D-ribose transport via ABC system | ATP [cytoplasm] + Water [cytoplasm] + D-ribose [extracellular] => ADP [cytoplasm] + proton [cytoplasm] + hydrogenphosphate [cytoplasm] + D-ribose [cytoplasm] | several | 3.6.3.17 | LPP46_RS01775 and LPP46_RS01760 and LPP46_RS01770 and LPP46_RS01765 | -